Organism: Setophaga kirtlandii. Proteins placed by automatic annotation (unreviewed entries).

Sub-pathway: L-homocysteine from S-adenosyl-L-homocysteine
Step 1 of 1: adenosylhomocysteinase (EC 3.13.2.1). Genes: Ahcyb (SETKIR_R02696, A0A7L0R1G2)
  S-adenosyl-L-homocysteine + H2O = L-homocysteine + adenosine [RHEA:21708]

Pathway: L-homocysteine biosynthesis (amino-acid biosynthesis) in Setophaga kirtlandii.
